A KEGG organism pathway
Organism: Spirosoma oryzicola (Prokaryotes > Bacteria > Bacteroidota > Spirosoma)
Genes are placed on KEGG's reference pathway by orthology. The organism may not use every step.

## Genes
secY (LQ777_23165): preprotein translocase subunit SecY [K03076]
secE (LQ777_23350): preprotein translocase subunit SecE [K03073]
secG (LQ777_13240): preprotein translocase subunit SecG [K03075]
secDF (LQ777_23695): protein translocase subunit SecDF [K12257]
yajC (LQ777_03455): preprotein translocase subunit YajC [K03210]
yidC (LQ777_09420): membrane protein insertase YidC [K03217]
secA (LQ777_02130): preprotein translocase subunit SecA [K03070; EC 7.4.2.8]
ffh (LQ777_03035): signal recognition particle protein [K03106; EC 3.6.5.4]
ftsY (LQ777_01090): signal recognition particle-docking protein FtsY [K03110]
LQ777_03495: twin-arginine translocase TatA/TatE family subunit [K03116]
tatC (LQ777_02010): twin-arginine translocase subunit TatC [K03118]
lepB (LQ777_05815): signal peptidase I [K03100; EC 3.4.21.89]
lepB (LQ777_06015): signal peptidase I [K03100; EC 3.4.21.89]
LQ777_01800: lipoprotein signal peptidase [K03101; EC 3.4.23.36]

This pathway is Protein export - Spirosoma oryzicola.
KEGG pathway soq03060
Class: Genetic Information Processing > Folding, sorting and degradation
